Pentose phosphate pathway in Rouxiella aceris

Class: Carbohydrate degradation. Proteins placed by automatic annotation (unreviewed entries).

Sub-pathway: D-ribose 5-phosphate from D-ribulose 5-phosphate (non-oxidative stage)
Step 1 of 1: ribose-5-phosphate isomerase (EC 5.3.1.6). Genes: rpiA (GW590_01175, A0A848MDH4)
  aldehydo-D-ribose 5-phosphate = D-ribulose 5-phosphate [RHEA:14657]

Sub-pathway: D-glyceraldehyde 3-phosphate and beta-D-fructose 6-phosphate from D-ribose 5-phosphate and D-xylulose 5-phosphate (non-oxidative stage)
Step 2 of 3: transaldolase (EC 2.2.1.2). Genes: tal (GW590_00740, A0A848MB02), tal (GW590_12580, A0A848ML87), tal (GW590_20325, A0A848MLC8)
  D-sedoheptulose 7-phosphate + D-glyceraldehyde 3-phosphate = D-erythrose 4-phosphate + beta-D-fructose 6-phosphate [RHEA:17053]

Sub-pathway: D-ribulose 5-phosphate from D-glucose 6-phosphate (oxidative stage)
Step 1 of 3: glucose-6-phosphate dehydrogenase (NADP(+)) (EC 1.1.1.49); glucose-6-phosphate dehydrogenase [NAD(P)(+)] (EC 1.1.1.363). Genes: zwf (GW590_07490, A0A848MHS3)
  D-glucose 6-phosphate + NADP(+) = 6-phospho-D-glucono-1,5-lactone + NADPH + H(+) [RHEA:15841]
Step 2 of 3: 6-phosphogluconolactonase (EC 3.1.1.31). Genes: pgl (GW590_05705, A0A848MGR3), pgl (GW590_07495, A0A848MI92)
  6-phospho-D-glucono-1,5-lactone + H2O = 6-phospho-D-gluconate + H(+) [RHEA:12556]
Step 3 of 3: phosphogluconate dehydrogenase (NADP(+)-dependent, decarboxylating) (EC 1.1.1.44). Genes: gndA (GW590_14165, A0A848MM82)
  6-phospho-D-gluconate + NADP(+) = D-ribulose 5-phosphate + CO2 + NADPH [RHEA:10116]
